L-valine biosynthesis in Cutibacterium avidum ATCC 25577

Class: Amino-acid biosynthesis. Proteins placed by automatic annotation (unreviewed entries).

Sub-pathway: L-valine from pyruvate
Step 1 of 4: acetolactate synthase (EC 2.2.1.6). Genes: ilvB (HMPREF9153_1593, G4CYI6), ilvH (HMPREF9153_1594, G4CYI7)
  2 pyruvate + H(+) = (2S)-2-acetolactate + CO2 [RHEA:25249]
Step 2 of 4: ketol-acid reductoisomerase (NADP(+)) (EC 1.1.1.86); ketol-acid reductoisomerase [NAD(P)(+)] (EC 1.1.1.383). Genes: ilvC (HMPREF9153_1595, G4CYI8)
  (2R)-2,3-dihydroxy-3-methylbutanoate + NADP(+) = (2S)-2-acetolactate + NADPH + H(+) [RHEA:22068]
  (2R,3R)-2,3-dihydroxy-3-methylpentanoate + NADP(+) = (S)-2-ethyl-2-hydroxy-3-oxobutanoate + NADPH + H(+) [RHEA:13493]
Step 3 of 4: dihydroxy-acid dehydratase (EC 4.2.1.9). Genes: ilvD (HMPREF9153_1388, G4CXY1)
  (2R,3R)-2,3-dihydroxy-3-methylpentanoate = (S)-3-methyl-2-oxopentanoate + H2O [RHEA:27694]
  (2R)-2,3-dihydroxy-3-methylbutanoate = 3-methyl-2-oxobutanoate + H2O [RHEA:24809]
Step 4 of 4: branched-chain-amino-acid transaminase (EC 2.6.1.42). Genes: ilvE (HMPREF9153_1598, G4CYJ1)
  L-leucine + 2-oxoglutarate = 4-methyl-2-oxopentanoate + L-glutamate [RHEA:18321]
  L-valine + 2-oxoglutarate = 3-methyl-2-oxobutanoate + L-glutamate [RHEA:24813]
  L-isoleucine + 2-oxoglutarate = (S)-3-methyl-2-oxopentanoate + L-glutamate [RHEA:24801]
